EMBL GEMs Microbacterium testaceum StLB037: Cell Envelope Biosynthesis
Organism: Microbacterium testaceum StLB037
109 reactions and 38 genes.
The model file names no subsystems; reactions are grouped by the subsystem or pathway that their identifiers have in BiGG, VMH, KEGG or MetaCyc, so a group may be only a fragment of its pathway.

- Acetoacetyl-ACP + H+ + Nicotinamide adenine dinucleotide phosphate - reduced <=> (3R)-3-Hydroxyacyl-[acyl-carrier protein] + Nicotinamide adenine dinucleotide phosphate in the cytosol. 3-oxoacyl-[acyl-carrier-protein] reductase (n-C4:0) (EC 1.1.1.100), encoded by WP_013584357.1 or WP_013584755.1 or WP_013585219.1 or WP_013585627.1.
- (3R)-3-Hydroxyacyl-[acyl-carrier protein] => But-2-enoyl-[acyl-carrier protein] + H2O in the cytosol. 3-hydroxyacyl-[acyl-carrier-protein] dehydratase (n-C4:0) (EC 4.2.1.58), no gene assigned.
- But-2-enoyl-[acyl-carrier protein] + H+ + Nicotinamide adenine dinucleotide phosphate - reduced => Butyryl-ACP (n-C4:0ACP) + Nicotinamide adenine dinucleotide phosphate in the cytosol. Enoyl-[acyl-carrier-protein] reductase (NADPH) (n-C4:0) (EC 2.3.1.86), no gene assigned.
- Butyryl-ACP (n-C4:0ACP) + H+ + Malonyl-[acyl-carrier protein] => 3-Oxohexanoyl-[acyl-carrier protein] + Acyl carrier protein + CO2 in the cytosol. 3-oxoacyl-[acyl-carrier-protein] synthase (n-C6:0) (EC 2.3.1.86), encoded by WP_013586516.1.
- 3-Oxohexanoyl-[acyl-carrier protein] + H+ + Nicotinamide adenine dinucleotide phosphate - reduced <=> (R)-3-Hydroxyhexanoyl-[acyl-carrier protein] + Nicotinamide adenine dinucleotide phosphate in the cytosol. 3-oxoacyl-[acyl-carrier-protein] reductase (n-C6:0) (EC 2.3.1.86), encoded by WP_013584357.1 or WP_013584755.1 or WP_013585219.1 or WP_013585627.1.
- (R)-3-Hydroxyhexanoyl-[acyl-carrier protein] => H2O + Trans-Hex-2-enoyl-[acyl-carrier protein] in the cytosol. 3-hydroxyacyl-[acyl-carrier-protein] dehydratase (n-C6:0) (EC 4.2.1.59), no gene assigned.
- H+ + Nicotinamide adenine dinucleotide - reduced + Trans-Hex-2-enoyl-[acyl-carrier protein] => Hexanoyl-ACP (n-C6:0ACP) + Nicotinamide adenine dinucleotide in the cytosol. Enoyl-[acyl-carrier-protein] reductase (NADH) (n-C6:0) (EC 2.3.1.-), no gene assigned.
- H+ + Hexanoyl-ACP (n-C6:0ACP) + Malonyl-[acyl-carrier protein] => 3-Oxooctanoyl-[acyl-carrier protein] + Acyl carrier protein + CO2 in the cytosol. 3-oxoacyl-[acyl-carrier-protein] synthase (n-C8:0) (EC 2.3.1.86), encoded by WP_013586516.1.
- 3-Oxooctanoyl-[acyl-carrier protein] + H+ + Nicotinamide adenine dinucleotide phosphate - reduced <=> (R)-3-Hydroxyoctanoyl-[acyl-carrier protein] + Nicotinamide adenine dinucleotide phosphate in the cytosol. 3-oxoacyl-[acyl-carrier-protein] reductase (n-C8:0) (EC 2.3.1.86), encoded by WP_013584357.1 or WP_013584755.1 or WP_013585219.1 or WP_013585627.1.
- Acyl carrier protein + ATP + Tetradecanoate (n-C14:0) => AMP + Myristoyl-ACP (n-C14:0ACP) + Diphosphate in the cytosol. Acyl-[acyl-carrier-protein] synthetase (n-C14:0) (EC 6.2.1.20), encoded by WP_013584715.1.
- H+ + Malonyl-[acyl-carrier protein] + Myristoyl-ACP (n-C14:0ACP) => 3-Oxohexadecanoyl-[acyl-carrier protein] + Acyl carrier protein + CO2 in the cytosol. 3-oxoacyl-[acyl-carrier-protein] synthase (n-C16:0) (EC 2.3.1.86), encoded by WP_013586516.1.
- 3-Oxohexadecanoyl-[acyl-carrier protein] + H+ + Nicotinamide adenine dinucleotide phosphate - reduced <=> R-3-hydroxypalmitoyl-[acyl-carrier protein] + Nicotinamide adenine dinucleotide phosphate in the cytosol. 3-oxoacyl-[acyl-carrier-protein] reductase (n-C16:0) (EC 2.3.1.86), encoded by WP_013584357.1 or WP_013584755.1 or WP_013585219.1 or WP_013585627.1.
- R-3-hydroxypalmitoyl-[acyl-carrier protein] => H2O + Trans-Hexadec-2-enoyl-[acyl-carrier protein] in the cytosol. 3-hydroxyacyl-[acyl-carrier-protein] dehydratase (n-C16:0) (EC 4.2.1.59), no gene assigned.
- H+ + Nicotinamide adenine dinucleotide - reduced + Trans-Hexadec-2-enoyl-[acyl-carrier protein] => Nicotinamide adenine dinucleotide + Palmitoyl-ACP (n-C16:0ACP) in the cytosol. Enoyl-[acyl-carrier-protein] reductase (NADH) (n-C16:0) (EC 1.3.1.9), no gene assigned.
- H+ + Malonyl-[acyl-carrier protein] + Palmitoyl-ACP (n-C16:0ACP) => 3-Oxooctadecanoyl-[acyl-carrier protein] + Acyl carrier protein + CO2 in the cytosol. 3-oxoacyl-[acyl-carrier-protein] synthase (n-C18:0) (EC 2.3.1.41), encoded by WP_013586516.1.
- 3-Oxooctadecanoyl-[acyl-carrier protein] + H+ + Nicotinamide adenine dinucleotide phosphate - reduced <=> (R)-3-Hydroxyoctadecanoyl-[acyl-carrier protein] + Nicotinamide adenine dinucleotide phosphate in the cytosol. 3-oxoacyl-[acyl-carrier-protein] reductase (n-C18:0) (EC 1.1.1.100), encoded by WP_013584357.1 or WP_013584755.1 or WP_013585219.1 or WP_013585627.1.
- (R)-3-Hydroxyoctadecanoyl-[acyl-carrier protein] => H2O + Trans-octadec-2-enoyl-[acyl-carrier protein] in the cytosol. 3-hydroxyacyl-[acyl-carrier-protein] dehydratase (n-C18:0) (EC 4.2.1.61), no gene assigned.
- H+ + Nicotinamide adenine dinucleotide - reduced + Trans-octadec-2-enoyl-[acyl-carrier protein] => Nicotinamide adenine dinucleotide + Octadecanoyl-ACP (n-C18:0ACP) in the cytosol. Enoyl-[acyl-carrier-protein] reductase (NADH) (n-C18:0) (EC 1.3.1.9), no gene assigned.
- Acyl carrier protein + ATP + Tetradecenoate (n-C14:1) => AMP + Diphosphate + Cis-tetradec-7-enoyl-[acyl-carrier protein] (n-C14:1) in the cytosol. Acyl-[acyl-carrier-protein] synthetase  (n-C14:1) (EC 6.2.1.20), encoded by WP_013584715.1.
- H+ + Malonyl-[acyl-carrier protein] + Cis-tetradec-7-enoyl-[acyl-carrier protein] (n-C14:1) => 3-oxo-cis-palm-9-eoyl-[acyl-carrier protein] + Acyl carrier protein + CO2 in the cytosol. 3-oxoacyl-[acyl-carrier-protein] synthase (n-C16:1) (EC 2.3.1.41), encoded by WP_013586516.1.
- 3-oxo-cis-palm-9-eoyl-[acyl-carrier protein] + H+ + Nicotinamide adenine dinucleotide phosphate - reduced => (R)-3-hydroxy-cis-palm-9-eoyl-[acyl-carrier protein] + Nicotinamide adenine dinucleotide phosphate in the cytosol. 3-oxoacyl-[acyl-carrier-protein] reductase (n-C16:1) (EC 1.1.1.100), encoded by WP_013584357.1 or WP_013584755.1 or WP_013585219.1 or WP_013585627.1.
- (R)-3-hydroxy-cis-palm-9-eoyl-[acyl-carrier protein] => H2O + Trans-3-cis-9-palmitoleoyl-[acyl-carrier protein] in the cytosol. 3-hydroxyacyl-[acyl-carrier-protein] dehydratase (n-C16:1) (EC 4.2.1.61), no gene assigned.
- H+ + Nicotinamide adenine dinucleotide - reduced + Trans-3-cis-9-palmitoleoyl-[acyl-carrier protein] => Cis-hexadec-9-enoyl-[acyl-carrier protein] (n-C16:1) + Nicotinamide adenine dinucleotide in the cytosol. Enoyl-[acyl-carrier-protein] reductase (NADH) (n-C16:1) (EC 1.3.1.9), no gene assigned.
- H+ + Cis-hexadec-9-enoyl-[acyl-carrier protein] (n-C16:1) + Malonyl-[acyl-carrier protein] => 3-oxo-cis-vacc-11-enoyl-[acyl-carrier protein] + Acyl carrier protein + CO2 in the cytosol. 3-oxoacyl-[acyl-carrier-protein] synthase (n-C18:1) (EC 2.3.1.179), encoded by WP_013586516.1.
- 3-oxo-cis-vacc-11-enoyl-[acyl-carrier protein] + H+ + Nicotinamide adenine dinucleotide phosphate - reduced => (R)-3-hydroxy-cis-vacc-11-enoyl-[acyl-carrier protein] + Nicotinamide adenine dinucleotide phosphate in the cytosol. 3-oxoacyl-[acyl-carrier-protein] reductase (n-C18:1) (EC 1.1.1.100), encoded by WP_013584357.1 or WP_013584755.1 or WP_013585219.1 or WP_013585627.1.
- (R)-3-hydroxy-cis-vacc-11-enoyl-[acyl-carrier protein] => H2O + Trans-3-cis-11-vacceoyl-[acyl-carrier protein] in the cytosol. 3-hydroxyacyl-[acyl-carrier-protein] dehydratase (n-C18:1) (EC 4.2.1.61), no gene assigned.
- H+ + Nicotinamide adenine dinucleotide - reduced + Trans-3-cis-11-vacceoyl-[acyl-carrier protein] => Nicotinamide adenine dinucleotide + Cis-octadec-11-enoyl-[acyl-carrier protein] (n-C18:1) in the cytosol. Enoyl-[acyl-carrier-protein] reductase (NADH) (n-C18:1) (EC 1.3.1.9), no gene assigned.
- Acyl carrier protein + ATP + Hexadecanoate (n-C16:0) => AMP + Palmitoyl-ACP (n-C16:0ACP) + Diphosphate in the cytosol. Acyl-[acyl-carrier-protein] synthetase  (n-C16:0) (EC 6.2.1.20), encoded by WP_013584715.1.
- Acyl carrier protein + ATP + Hexadecenoate (n-C16:1) => AMP + Cis-hexadec-9-enoyl-[acyl-carrier protein] (n-C16:1) + Diphosphate in the cytosol. Acyl-[acyl-carrier-protein] synthetase  (n-C16:1), encoded by WP_013584715.1.
- Acyl carrier protein + ATP + Octadecenoate (n-C18:1) => AMP + Cis-octadec-11-enoyl-[acyl-carrier protein] (n-C18:1) + Diphosphate in the cytosol. Acyl-[acyl-carrier-protein] synthetase  (n-C18:1), encoded by WP_013584715.1.
- Acyl carrier protein + ATP + Octadecanoate (n-C18:0) => AMP + Octadecanoyl-ACP (n-C18:0ACP) + Diphosphate in the cytosol. Acyl-[acyl-carrier-protein] synthetase  (n-C18:0) (EC 6.2.1.20), encoded by WP_013584715.1.
- Acyl carrier protein + ATP + Dodecanoate (n-C12:0) => AMP + Dodecanoyl-ACP (n-C12:0ACP) + Diphosphate in the cytosol. Acyl-[acyl-carrier-protein] synthetase  (n-C12:0) (EC 6.2.1.), encoded by WP_013584715.1.
- Dodecanoyl-ACP (n-C12:0ACP) + H+ + Malonyl-[acyl-carrier protein] => 3-Oxotetradecanoyl-[acyl-carrier protein] + Acyl carrier protein + CO2 in the cytosol. 3-oxoacyl-[acyl-carrier-protein] synthase (n-C14:0) (EC 2.3.1.86), encoded by WP_013586516.1.
- 3-Oxotetradecanoyl-[acyl-carrier protein] + H+ + Nicotinamide adenine dinucleotide phosphate - reduced <=> (R)-3-Hydroxytetradecanoyl-[acyl-carrier protein] + Nicotinamide adenine dinucleotide phosphate in the cytosol. 3-oxoacyl-[acyl-carrier-protein] reductase (n-C14:0) (EC 2.3.1.86), encoded by WP_013584357.1 or WP_013584755.1 or WP_013585219.1 or WP_013585627.1.
- Acyl carrier protein + ATP + Decanoate (n-C10:0) => AMP + Decanoyl-ACP (n-C10:0ACP) + Diphosphate in the cytosol. Acyl-[acyl-carrier-protein] synthetase  (n-C10:0) (EC 6.2.1.20), encoded by WP_013584715.1.
- Decanoyl-ACP (n-C10:0ACP) + H+ + Malonyl-[acyl-carrier protein] => 3-Oxododecanoyl-[acyl-carrier protein] + Acyl carrier protein + CO2 in the cytosol. 3-oxoacyl-[acyl-carrier-protein] synthase (n-C12:0) (EC 2.3.1.86), encoded by WP_013586516.1.
- 3-Oxododecanoyl-[acyl-carrier protein] + H+ + Nicotinamide adenine dinucleotide phosphate - reduced <=> (R)-3-Hydroxydodecanoyl-[acyl-carrier protein] + Nicotinamide adenine dinucleotide phosphate in the cytosol. 3-oxoacyl-[acyl-carrier-protein] reductase (n-C12:0) (EC 2.3.1.86), encoded by WP_013584357.1 or WP_013584755.1 or WP_013585219.1 or WP_013585627.1.
- Acyl carrier protein + ATP + Octanoate (n-C8:0) => AMP + Octanoyl-ACP (n-C8:0ACP) + Diphosphate in the cytosol. Acyl-[acyl-carrier-protein] synthetase  (n-C8:0) (EC 6.2.1.), encoded by WP_013584715.1.
- H+ + Malonyl-[acyl-carrier protein] + Octanoyl-ACP (n-C8:0ACP) => 3-Oxodecanoyl-[acyl-carrier protein] + Acyl carrier protein + CO2 in the cytosol. 3-oxoacyl-[acyl-carrier-protein] synthase (n-C10:0) (EC 2.3.1.86), encoded by WP_013586516.1.
- 3-Oxodecanoyl-[acyl-carrier protein] + H+ + Nicotinamide adenine dinucleotide phosphate - reduced <=> (R)-3-Hydroxydecanoyl-[acyl-carrier protein] + Nicotinamide adenine dinucleotide phosphate in the cytosol. 3-oxoacyl-[acyl-carrier-protein] reductase (n-C10:0) (EC 2.3.1.86), encoded by WP_013584357.1 or WP_013584755.1 or WP_013585219.1 or WP_013585627.1.
- (R)-3-Hydroxydecanoyl-[acyl-carrier protein] => H2O + Trans-Dec-2-enoyl-[acyl-carrier protein] in the cytosol. 3-hydroxyacyl-[acyl-carrier-protein] dehydratase (n-C10:0) (EC 4.2.1.59), no gene assigned.
- H+ + Nicotinamide adenine dinucleotide - reduced + Trans-Dec-2-enoyl-[acyl-carrier protein] => Decanoyl-ACP (n-C10:0ACP) + Nicotinamide adenine dinucleotide in the cytosol. Enoyl-[acyl-carrier-protein] reductase (NADH) (n-C10:0) (EC 2.3.1.-), no gene assigned.
- Trans-Dec-2-enoyl-[acyl-carrier protein] <=> Cis-dec-3-enoyl-[acyl-carrier protein] (n-C10:1) in the cytosol. Trans-2-decenoyl-ACP isomerase, no gene assigned.
- Cis-dec-3-enoyl-[acyl-carrier protein] (n-C10:1) + H+ + Malonyl-[acyl-carrier protein] => 3-oxo-cis-dodec-5-enoyl-[acyl-carrier protein] + Acyl carrier protein + CO2 in the cytosol. 3-oxoacyl-[acyl-carrier-protein] synthase (n-C12:1) (EC 2.3.1.41), encoded by WP_013586516.1.
- 3-oxo-cis-dodec-5-enoyl-[acyl-carrier protein] + H+ + Nicotinamide adenine dinucleotide phosphate - reduced => (R)-3-hydroxy-cis-dodec-5-enoyl-[acyl-carrier protein] + Nicotinamide adenine dinucleotide phosphate in the cytosol. 3-oxoacyl-[acyl-carrier-protein] reductase (n-C12:1) (EC 1.1.1.100), encoded by WP_013584357.1 or WP_013584755.1 or WP_013585219.1 or WP_013585627.1.
- (R)-3-hydroxy-cis-dodec-5-enoyl-[acyl-carrier protein] => H2O + Trans-3-cis-5-dodecenoyl-[acyl-carrier protein] in the cytosol. 3-hydroxyacyl-[acyl-carrier-protein] dehydratase (n-C12:1) (EC 4.2.1.61), no gene assigned.
- H+ + Nicotinamide adenine dinucleotide - reduced + Trans-3-cis-5-dodecenoyl-[acyl-carrier protein] => Cis-dodec-5-enoyl-[acyl-carrier protein] (n-C12:1) + Nicotinamide adenine dinucleotide in the cytosol. Enoyl-[acyl-carrier-protein] reductase (NADH) (n-C12:1) (EC 1.3.1.9), no gene assigned.
- Cis-dodec-5-enoyl-[acyl-carrier protein] (n-C12:1) + H+ + Malonyl-[acyl-carrier protein] => 3-oxo-cis-myristol-7-eoyl-[acyl-carrier protein] + Acyl carrier protein + CO2 in the cytosol. 3-oxoacyl-[acyl-carrier-protein] synthase (n-C14:1) (EC 2.3.1.41), encoded by WP_013586516.1.
- 3-oxo-cis-myristol-7-eoyl-[acyl-carrier protein] + H+ + Nicotinamide adenine dinucleotide phosphate - reduced => (R)-3-hydroxy-cis-myristol-7-eoyl-[acyl-carrier protein] + Nicotinamide adenine dinucleotide phosphate in the cytosol. 3-oxoacyl-[acyl-carrier-protein] reductase (n-C14:1) (EC 1.1.1.100), encoded by WP_013584357.1 or WP_013584755.1 or WP_013585219.1 or WP_013585627.1.
- (R)-3-hydroxy-cis-myristol-7-eoyl-[acyl-carrier protein] => H2O + Trans-3-cis-7-myristoleoyl-[acyl-carrier protein] in the cytosol. 3-hydroxyacyl-[acyl-carrier-protein] dehydratase (n-C14:1) (EC 4.2.1.61), no gene assigned.
- H+ + Nicotinamide adenine dinucleotide - reduced + Trans-3-cis-7-myristoleoyl-[acyl-carrier protein] => Nicotinamide adenine dinucleotide + Cis-tetradec-7-enoyl-[acyl-carrier protein] (n-C14:1) in the cytosol. Enoyl-[acyl-carrier-protein] reductase (NADH) (n-C14:1) (EC 1.3.1.9), no gene assigned.
- 2 D-Alanine + ATP <=> ADP + D-Alanyl-D-alanine + H+ + Phosphate in the cytosol. D-alanine-D-alanine ligase (reversible) (EC 6.3.2.4), encoded by WP_013586321.1.
- D-Alanyl-D-alanine + ATP + UDP-N-acetylmuramoyl-L-alanyl-D-gamma-glutamyl-meso-2,6-diaminopimelate => ADP + H+ + Phosphate + UDP-N-acetylmuramoyl-L-alanyl-D-glutamyl-meso-2,6-diaminopimeloyl-D-alanyl-D-alanine in the cytosol. UDP-N-acetylmuramoyl-L-alanyl-D-glutamyl-meso-2,6-diaminopimeloyl-D-alanyl-D-alanine synthetase (EC 6.3.2.10), encoded by WP_013583198.1.
- Undecaprenyl phosphate + UDP-N-acetylmuramoyl-L-alanyl-D-glutamyl-meso-2,6-diaminopimeloyl-D-alanyl-D-alanine => Undecaprenyl-diphospho-N-acetylmuramoyl-L-alanyl-D-glutamyl-meso-2,6-diaminopimeloyl-D-alanyl-D-alanine + UMP in the cytosol. Phospho-N-acetylmuramoyl-pentapeptide-transferase (meso-2,6-diaminopimelate) (EC 2.7.8.13), encoded by WP_013583197.1.
- UDP-N-acetyl-D-glucosamine + Undecaprenyl-diphospho-N-acetylmuramoyl-L-alanyl-D-glutamyl-meso-2,6-diaminopimeloyl-D-alanyl-D-alanine => H+ + Undecaprenyl-diphospho-N-acetylmuramoyl-(N-acetylglucosamine)-L-ala-D-glu-meso-2,6-diaminopimeloyl-D-ala-D-ala + UDP in the cytosol. UDP-N-acetylglucosamine-N-acetylmuramyl-(pentapeptide)pyrophosphoryl-undecaprenol N-acetylglucosamine transferase (EC 2.4.1.227), encoded by WP_013583194.1.
- ATP [cytosol] + Coenzyme A [cytosol] + Decanoate (n-C10:0) [periplasm] + H+ [periplasm] => AMP [cytosol] + Decanoyl-CoA (n-C10:0CoA) [cytosol] + H+ [cytosol] + Diphosphate [cytosol]. Fatty-acid-CoA ligase (decanoate transport via vectoral Co-A coupling), encoded by WP_013586534.1.
- Decanoyl-CoA (n-C10:0CoA) + H2O => Coenzyme A + Decanoate (n-C10:0) + H+ in the cytosol. Fatty-acid-CoA thioesterase (decanoate) (EC 3.1.2.2), encoded by WP_080575528.1.
- ATP [cytosol] + Coenzyme A [cytosol] + Dodecanoate (n-C12:0) [periplasm] + H+ [periplasm] => AMP [cytosol] + Dodecanoyl-CoA (n-C12:0CoA) [cytosol] + H+ [cytosol] + Diphosphate [cytosol]. Fatty-acid-CoA ligase (dodecanoate transport via vectoral Co-A coupling), encoded by WP_013586534.1.
- Dodecanoyl-CoA (n-C12:0CoA) + H2O => Coenzyme A + Dodecanoate (n-C12:0) + H+ in the cytosol. Fatty-acid-CoA thioesterase (dodecanoate) (EC 3.1.2.2), encoded by WP_080575528.1.
- ATP [cytosol] + Coenzyme A [cytosol] + H+ [periplasm] + Tetradecanoate (n-C14:0) [periplasm] => AMP [cytosol] + H+ [cytosol] + Diphosphate [cytosol] + Tetradecanoyl-CoA (n-C14:0CoA) [cytosol]. Fatty-acid-CoA ligase (tetradecanoate transport via vectoral Co-A coupling), encoded by WP_013586534.1.
- H2O + Tetradecanoyl-CoA (n-C14:0CoA) => Coenzyme A + H+ + Tetradecanoate (n-C14:0) in the cytosol. Fatty-acid-CoA thioesterase (tetradecanoate) (EC 3.1.2.2), encoded by WP_080575528.1.
- ATP [cytosol] + Coenzyme A [cytosol] + H+ [periplasm] + Tetradecenoate (n-C14:1) [periplasm] => AMP [cytosol] + H+ [cytosol] + Diphosphate [cytosol] + Tetradecenoyl-CoA (n-C14:1CoA) [cytosol]. Fatty-acid-CoA ligase (tetradecenoate transport via vectoral Co-A coupling), encoded by WP_013586534.1.
- H2O + Tetradecenoyl-CoA (n-C14:1CoA) => Coenzyme A + H+ + Tetradecenoate (n-C14:1) in the cytosol. Fatty-acid-CoA thioesterase (tetradecenoate), encoded by WP_080575528.1.
- ATP [cytosol] + Coenzyme A [cytosol] + H+ [periplasm] + Hexadecanoate (n-C16:0) [periplasm] => AMP [cytosol] + H+ [cytosol] + Palmitoyl-CoA (n-C16:0CoA) [cytosol] + Diphosphate [cytosol]. Fatty-acid-CoA ligase (hexadecanoate transport via vectoral Co-A coupling), encoded by WP_013586534.1.
- H2O + Palmitoyl-CoA (n-C16:0CoA) => Coenzyme A + H+ + Hexadecanoate (n-C16:0) in the cytosol. Fatty-acid-CoA thioesterase (hexadecanoate) (EC 3.1.2.22), encoded by WP_080575528.1.
- ATP [cytosol] + Coenzyme A [cytosol] + H+ [periplasm] + Hexadecenoate (n-C16:1) [periplasm] => AMP [cytosol] + H+ [cytosol] + Hexadecenoyl-CoA (n-C16:1CoA) [cytosol] + Diphosphate [cytosol]. Fatty-acid-CoA ligase (hexadecenoate transport via vectoral Co-A coupling), encoded by WP_013586534.1.
- H2O + Hexadecenoyl-CoA (n-C16:1CoA) => Coenzyme A + H+ + Hexadecenoate (n-C16:1) in the cytosol. Fatty-acid-CoA thioesterase (hexadecenoate), encoded by WP_080575528.1.
- ATP [cytosol] + Coenzyme A [cytosol] + H+ [periplasm] + Octadecanoate (n-C18:0) [periplasm] => AMP [cytosol] + H+ [cytosol] + Diphosphate [cytosol] + Stearoyl-CoA (n-C18:0CoA) [cytosol]. Fatty-acid-CoA ligase (octadecanoate transport via vectoral Co-A coupling), encoded by WP_013586534.1.
- H2O + Stearoyl-CoA (n-C18:0CoA) => Coenzyme A + H+ + Octadecanoate (n-C18:0) in the cytosol. Fatty-acid-CoA thioesterase (octadecanoate) (EC 3.1.2.2), encoded by WP_080575528.1.
- ATP [cytosol] + Coenzyme A [cytosol] + H+ [periplasm] + Octadecenoate (n-C18:1) [periplasm] => AMP [cytosol] + H+ [cytosol] + Octadecenoyl-CoA (n-C18:1CoA) [cytosol] + Diphosphate [cytosol]. Fatty-acid-CoA ligase (octadecenoate transport via vectoral Co-A coupling), encoded by WP_013586534.1.
- H2O + Octadecenoyl-CoA (n-C18:1CoA) => Coenzyme A + H+ + Octadecenoate (n-C18:1) in the cytosol. Fatty-acid-CoA thioesterase (octadecenoate), encoded by WP_080575528.1.
- ATP [cytosol] + Coenzyme A [cytosol] + H+ [periplasm] + Hexanoate (n-C6:0) [periplasm] => AMP [cytosol] + H+ [cytosol] + Hexanoyl-CoA (n-C6:0CoA) [cytosol] + Diphosphate [cytosol]. Fatty-acid-CoA ligase (hexanoate transport via vectoral Co-A coupling), encoded by WP_013586534.1.
- H2O + Hexanoyl-CoA (n-C6:0CoA) => Coenzyme A + H+ + Hexanoate (n-C6:0) in the cytosol. Fatty-acid-CoA thioesterase (hexanoate), encoded by WP_080575528.1.
- ATP [cytosol] + Coenzyme A [cytosol] + H+ [periplasm] + Octanoate (n-C8:0) [periplasm] => AMP [cytosol] + H+ [cytosol] + Octanoyl-CoA (n-C8:0CoA) [cytosol] + Diphosphate [cytosol]. Fatty-acid-CoA ligase (octanoate transport via vectoral Co-A coupling), encoded by WP_013586534.1.
- H2O + Octanoyl-CoA (n-C8:0CoA) => Coenzyme A + H+ + Octanoate (n-C8:0) in the cytosol. Fatty-acid-CoA thioesterase (octanoate), encoded by WP_080575528.1.
- Acetyl-CoA + D-Glucosamine 1-phosphate => N-Acetyl-D-glucosamine 1-phosphate + Coenzyme A + H+ in the cytosol. Glucosamine-1-phosphate N-acetyltransferase (EC 2.3.1.157), encoded by WP_013586043.1 or WP_013586238.1.
- N-Acetyl-D-glucosamine 1-phosphate + H+ + UTP => Diphosphate + UDP-N-acetyl-D-glucosamine in the cytosol. UDP-N-acetylglucosamine diphosphorylase (EC 2.7.7.23), encoded by WP_013586043.1 or WP_013586238.1.
- Phosphoenolpyruvate + UDP-N-acetyl-D-glucosamine => Phosphate + UDP-N-acetyl-3-O-(1-carboxyvinyl)-D-glucosamine in the cytosol. UDP-N-acetylglucosamine 1-carboxyvinyltransferase (EC 2.5.1.7), encoded by WP_013586318.1.
- H+ + Nicotinamide adenine dinucleotide phosphate - reduced + UDP-N-acetyl-3-O-(1-carboxyvinyl)-D-glucosamine => Nicotinamide adenine dinucleotide phosphate + UDP-N-acetylmuramate in the cytosol. UDP-N-acetylenolpyruvoylglucosamine reductase (EC 1.3.1.98), encoded by WP_013585507.1.
- L-Alanine + ATP + UDP-N-acetylmuramate => ADP + H+ + Phosphate + UDP-N-acetylmuramoyl-L-alanine in the cytosol. UDP-N-acetylmuramoyl-L-alanine synthetase (EC 6.3.2.8), encoded by WP_013583193.1.
- ATP + D-Glutamate + UDP-N-acetylmuramoyl-L-alanine => ADP + H+ + Phosphate + UDP-N-acetylmuramoyl-L-alanyl-D-glutamate in the cytosol. UDP-N-acetylmuramoyl-L-alanyl-D-glutamate synthetase (EC 6.3.2.9), encoded by WP_013583196.1.
- Meso-2,6-Diaminoheptanedioate + ATP + UDP-N-acetylmuramoyl-L-alanyl-D-glutamate => ADP + H+ + Phosphate + UDP-N-acetylmuramoyl-L-alanyl-D-gamma-glutamyl-meso-2,6-diaminopimelate in the cytosol. UDP-N-acetylmuramoyl-L-alanyl-D-glutamyl-meso-2,6-diaminopimelate synthetase (EC 6.3.2.13), encoded by WP_080575470.1.
- CTP + D-Glucose 1-phosphate + H+ <=> Diphosphate + CDP-glucose in the cytosol. Alpha-D-glucose cytidylyltransferase (EC 2.7.7.33), no gene assigned.
- CDP-glucose => H2O + CDP-4-dehydro-6-deoxy-D-glucose in the cytosol. CDP glucose 4 6 dehydratase (EC 4.2.1.45), no gene assigned.
- H+ + Nicotinamide adenine dinucleotide - reduced + CDP-4-dehydro-6-deoxy-D-glucose => H2O + Nicotinamide adenine dinucleotide + CDP-4-dehydro-3-6-dideoxy-D-glucose in the cytosol. CDP 4 dehydro 6 deoxyglucose reductase, no gene assigned.
- H+ + Nicotinamide adenine dinucleotide - reduced + CDP-4-dehydro-3-6-dideoxy-D-glucose => Nicotinamide adenine dinucleotide + CDP-abequose in the cytosol. CDP abequose synthase, no gene assigned.
- CDP-abequose + Undecaprenyl diphosphate galactose-rhamnose-mannose => CDP + H+ + Undecaprenyl diphosphate galactose-rhamnose-mannose-abequose in the cytosol. Abequosyl transferase, no gene assigned.
- Acetyl-CoA + Undecaprenyl diphosphate galactose-rhamnose-mannose-abequose => Coenzyme A + Undecaprenyl diphosphate galactose-rhamnose-mannose-abequose-acetyl in the cytosol. O-antigen Acetyl-Transferase, no gene assigned.
- DTTP + D-Glucose 1-phosphate + H+ => DTDPglucose + Diphosphate in the cytosol. Glucose-1-phosphate thymidylyltransferase (EC 2.7.7.24), encoded by WP_013583656.1 or WP_013583659.1.
- DTDPglucose => DTDP-4-dehydro-6-deoxy-D-glucose + H2O in the cytosol. DTDPglucose 4,6-dehydratase (EC 4.2.1.46), encoded by WP_013583643.1 or WP_013583657.1 or WP_013584131.1 or WP_013585496.1.
- DTDP-4-dehydro-6-deoxy-D-glucose => DTDP-4-dehydro-6-deoxy-L-mannose in the cytosol. DTDP-4-dehydrorhamnose 3,5-epimerase (EC 5.1.3.13), no gene assigned.
- DTDP-4-dehydro-6-deoxy-L-mannose + H+ + Nicotinamide adenine dinucleotide phosphate - reduced => DTDP-L-rhamnose + Nicotinamide adenine dinucleotide phosphate in the cytosol. DTDP-4-dehydrorhamnose reductase (EC 1.1.1.133), encoded by WP_013583658.1.
- DTDP-L-rhamnose + Undecaprenyl diphosphate galactose => DTDP + H+ + Undecaprenyl diphosphate galactose-rhamnose in the cytosol. Rhamnosyl transferase, no gene assigned.
- GDP-D-mannose + Undecaprenyl diphosphate galactose-rhamnose => GDP + H+ + Undecaprenyl diphosphate galactose-rhamnose-mannose in the cytosol. Mannosyl transferase, no gene assigned.
- D-Glucose 1-phosphate + H+ + UTP => Diphosphate + UDPglucose in the cytosol. UTP-glucose-1-phosphate uridylyltransferase (irreversible) (EC 2.7.7.9), encoded by WP_043362987.1.
- H2O + 2 Nicotinamide adenine dinucleotide + UDPglucose => 3 H+ + 2 Nicotinamide adenine dinucleotide - reduced + UDP-D-glucuronate in the cytosol. UDPglucose 6-dehydrogenase (EC 1.1.1.22), encoded by WP_013583936.1.
- D-Fructose 6-phosphate + L-Glutamine => D-Glucosamine 6-phosphate + L-Glutamate in the cytosol. Glutamine-fructose-6-phosphate transaminase (EC 2.6.1.16), encoded by WP_013583919.1.
- D-Glucosamine 1-phosphate <=> D-Glucosamine 6-phosphate in the cytosol. Phosphoglucosamine mutase (EC 5.4.2.10), encoded by WP_013585190.1.
- D-Glutamate <=> L-Glutamate in the cytosol. Glutamate racemase (EC 5.1.1.3), encoded by WP_013586243.1.
- H2O + 1D-myo-Inositol 1-phosphate => Myo-Inositol + Phosphate in the cytosol. Myo-inositol 1-phosphatase (EC 3.1.3.25), encoded by WP_013585976.1 or WP_043361373.1.
- 2 Undecaprenyl-diphospho-N-acetylmuramoyl-(N-acetylglucosamine)-L-ala-D-glu-meso-2,6-diaminopimeloyl-D-ala-D-ala => 2 H+ + Two linked disacharide pentapeptide murein units (uncrosslinked, middle of chain) + 2 Undecaprenyl diphosphate in the extracellular space. Murein polymerizing transglycosylase, encoded by WP_013585748.1.
- Two linked disacharide pentapeptide murein units (uncrosslinked, middle of chain) => D-Alanine + Two disacharide linked murein units, pentapeptide crosslinked tetrapeptide (A2pm->D-ala) (middle of chain) in the extracellular space. Murein crosslinking transpeptidase 1A:(A2pm->D-ala) (periplasm), encoded by WP_013585748.1.
- Two linked disacharide pentapeptide murein units (uncrosslinked, middle of chain) => D-Alanyl-D-alanine + Two disacharide linked murein units, pentapeptide corsslinked tripeptide (A2pm->A2pm) (middle of chain) in the extracellular space. Murein crosslinking transpeptidase 1B:(A2pm->A2pm) (periplasm), encoded by WP_013585748.1.
- Two linked disacharide pentapeptide murein units (uncrosslinked, middle of chain) + Undecaprenyl-diphospho-N-acetylmuramoyl-(N-acetylglucosamine)-L-ala-D-glu-meso-2,6-diaminopimeloyl-D-ala-D-ala => H+ + Three linked disacharide pentapeptide murein units (uncrosslinked, middle of chain) + Undecaprenyl diphosphate in the extracellular space. Murein polymerizing transglycosylase 2 (three linked units), encoded by WP_013585748.1.
- Three linked disacharide pentapeptide murein units (uncrosslinked, middle of chain) => 2 D-Alanine + Three disacharide linked murein units (pentapeptide crosslinked tetrapeptide (A2pm->D-ala) tetrapeptide corsslinked tetrapeptide (A2pm->D-ala)) (middle of chain) in the extracellular space. Murein crosslinking transpeptidase 1A:(A2pm->D-ala) (periplasm), encoded by WP_013585748.1.
- H2O + Undecaprenyl diphosphate => H+ + Phosphate + Undecaprenyl phosphate in the cytosol. Undecaprenyl-diphosphatase, encoded by WP_013586677.1.
- 2 H+ + Undecaprenyl phosphate + UDPgalactose => UMP + Undecaprenyl diphosphate galactose in the cytosol. Undecaprenol-phosphate galactosephosphotransferase, no gene assigned.
- GDP-D-mannose + H2O => GMP + 2 H+ + D-Mannose 1-phosphate in the cytosol. GDP-mannose phyrophosphatase (EC 3.6.1.21), encoded by WP_013585711.1.
- GDP + H+ + D-Mannose 1-phosphate => GDP-D-mannose + Phosphate in the cytosol. Mannose-1-phosphate guanylyltransferase (GDP) (EC 2.7.7.22), encoded by WP_013583714.1 or WP_043361032.1.